Pectin degradation in Cohnella xylanilytica

Class: Glycan metabolism. Proteins placed by automatic annotation (unreviewed entries).

Sub-pathway: 2-dehydro-3-deoxy-D-gluconate from pectin
Step 1 of 5: pectinesterase (EC 3.1.1.11). Genes: H7B90_28500 (A0A841UBL1)
  [(1->4)-alpha-D-galacturonosyl methyl ester](n) + n H2O = [(1->4)-alpha-D-galacturonosyl](n) + n methanol + n H(+) [RHEA:22380]
Step 4 of 5: 5-dehydro-4-deoxy-D-glucuronate isomerase (EC 5.3.1.17). Genes: kduI (H7B90_30975, A0A841U5C7)
  5-dehydro-4-deoxy-D-glucuronate = 3-deoxy-D-glycero-2,5-hexodiulosonate [RHEA:23896]
